Protein lipoylation via exogenous pathway in Enterococcus ureilyticus

Class: Protein modification. Proteins placed by automatic annotation (unreviewed entries).

Sub-pathway: protein N(6)-(lipoyl)lysine from lipoate
Step 1 of 2: lipoate--protein ligase (EC 6.3.1.20). Genes: BCR24_06790 (A0A1E5H9F0), BCR24_12805 (A0A1E5HE63)
  L-lysyl-[lipoyl-carrier protein] + (R)-lipoate + ATP = N(6)-[(R)-lipoyl]-L-lysyl-[lipoyl-carrier protein] + AMP + diphosphate + H(+) [RHEA:49288]
Step 2 of 2: lipoyl amidotransferase (EC 2.3.1.200). Genes: lipL (BCR24_05385, A0A1E5H9U2)
  N(6)-[(R)-lipoyl]-L-lysyl-[glycine-cleavage complex H protein] + L-lysyl-[lipoyl-carrier protein] = L-lysyl-[glycine-cleavage complex H protein] + N(6)-[(R)-lipoyl]-L-lysyl-[lipoyl-carrier protein] [RHEA:16413]
